One subsystem of ecMitoYeast (mitoYeast-GEM), a genome-scale metabolic model of Saccharomyces cerevisiae S288C: 45 reactions and 24 genes.

1. 5'-nucleotidase (CMP) (arm)
   CMP + H2O → pmet_r_0076  (cytoplasm)
   Genes: PHM8 or SDT1

2. 5'-nucleotidase (CMP) (No1)
   3.3347e-07 holo_prot_P40025 + pmet_r_0076 → cytidine + phosphate  (cytoplasm)
   Genes: PHM8

3. 5'-nucleotidase (CMP) (No2)
   3.3347e-07 holo_prot_P53078 + pmet_r_0076 → cytidine + phosphate  (cytoplasm)
   Genes: SDT1

4. 5'-nucleotidase (IMP) (No1)
   H2O + IMP + 7.391e-07 holo_prot_Q99312 → inosine + phosphate  (cytoplasm)
   Genes: ISN1

5. inosine phosphorylase (No1)
   inosine + phosphate + 2.3343e-06 holo_prot_Q05788 → alpha-D-ribose 1-phosphate(2-) + hypoxanthine  (cytoplasm)
   Genes: PNP1

6. guanosine phosphorylase (reversible) (No1)
   alpha-D-ribose 1-phosphate(2-) + guanine + 1.7581e-06 holo_prot_Q05788 → guanosine + phosphate  (cytoplasm)
   Genes: PNP1

7. guanosine phosphorylase (No1)
   guanosine + phosphate + 4.7081e-06 holo_prot_Q05788 → alpha-D-ribose 1-phosphate(2-) + guanine  (cytoplasm)
   Genes: PNP1

8. inosine phosphorylase (reversible) (No1)
   alpha-D-ribose 1-phosphate(2-) + hypoxanthine + 2.1872e-06 holo_prot_Q05788 → inosine + phosphate  (cytoplasm)
   Genes: PNP1

9. 5'-nucleotidase (UMP) (arm)
   H2O + UMP → pmet_r_0078  (cytoplasm)
   Genes: PHM8 or SDT1

10. 5'-nucleotidase (UMP) (No1)
   3.3347e-07 holo_prot_P40025 + pmet_r_0078 → phosphate + uridine  (cytoplasm)
   Genes: PHM8

11. uridine hydrolase (No1)
   H2O + uridine + 1.3889e-05 holo_prot_Q04179 → D-ribose + uracil  (cytoplasm)
   Genes: URH1

12. 5'-nucleotidase (UMP) (No2)
   3.3347e-07 holo_prot_P53078 + pmet_r_0078 → phosphate + uridine  (cytoplasm)
   Genes: SDT1

13. NAD diphosphatase (No1)
   H2O [peroxisome] + NAD [peroxisome] + 0.11111 holo_prot_P53164 [cytoplasm] → AMP [peroxisome] + 2 H+ [peroxisome] + NMN [peroxisome]
   Genes: NPY1

14. NAD kinase (arm)
   ATP + NAD → pmet_r_0765  (cytoplasm)
   Genes: YEF1 or UTR1

15. NAD kinase (No1)
   0.00033069 holo_prot_P32622 + pmet_r_0765 → ADP + H+ + NADP(+)  (cytoplasm)
   Genes: YEF1

16. succinate-semialdehyde dehydrogenase (NADP) (No1)
   H2O + NADP(+) + succinic semialdehyde + 0.000466012 holo_prot_P38067 → 2 H+ + NADPH + succinate  (cytoplasm)
   Genes: UGA2

17. NAD kinase (No2)
   0.00010365 holo_prot_P21373 + pmet_r_0765 → ADP + H+ + NADP(+)  (cytoplasm)
   Genes: UTR1

18. NAD kinase (No1)
   ATP + NAD + 0.00033069 holo_prot_Q06892 → ADP + H+ + NADP(+)  (mitochondrion)
   Genes: POS5

19. NAD nucleosidase nuclear (arm)
   H2O + NAD → pmet_r_0767  (nucleus)
   Genes: SIR2 or HST4 or HST1 or HST3 or HST2

20. NAD nucleosidase nuclear (No1)
   1.7253e-06 holo_prot_P06700 [cytoplasm] + pmet_r_0767 [nucleus] → ADP-ribose [nucleus] + H+ [nucleus] + nicotinamide [nucleus]
   Genes: SIR2

21. NAD nucleosidase nuclear (No2)
   1.7253e-06 holo_prot_P53688 [cytoplasm] + pmet_r_0767 [nucleus] → ADP-ribose [nucleus] + H+ [nucleus] + nicotinamide [nucleus]
   Genes: HST4

22. NAD nucleosidase nuclear (No3)
   1.7253e-06 holo_prot_P53685 [cytoplasm] + pmet_r_0767 [nucleus] → ADP-ribose [nucleus] + H+ [nucleus] + nicotinamide [nucleus]
   Genes: HST1

23. NAD nucleosidase nuclear (No4)
   1.7253e-06 holo_prot_P53687 [cytoplasm] + pmet_r_0767 [nucleus] → ADP-ribose [nucleus] + H+ [nucleus] + nicotinamide [nucleus]
   Genes: HST3

24. NAD nucleosidase nuclear (No5)
   1.7253e-06 holo_prot_P53686 [cytoplasm] + pmet_r_0767 [nucleus] → ADP-ribose [nucleus] + H+ [nucleus] + nicotinamide [nucleus]
   Genes: HST2

25. NADH kinase (arm)
   ATP + NADH → pmet_r_0771  (cytoplasm)
   Genes: YEF1 or UTR1

26. NADH kinase (No1)
   1.7253e-05 holo_prot_P32622 + pmet_r_0771 → ADP + H+ + NADPH  (cytoplasm)
   Genes: YEF1

27. NADH kinase (No2)
   0.00010365 holo_prot_P21373 + pmet_r_0771 → ADP + H+ + NADPH  (cytoplasm)
   Genes: UTR1

28. NADH kinase mitochondrial (No1)
   ATP + NADH + 1.7253e-05 holo_prot_Q06892 → ADP + H+ + NADPH  (mitochondrion)
   Genes: POS5

29. nicotinamide-nucleotide adenylyltransferase (arm)
   ATP + H+ + NMN → pmet_r_0784  (nucleus)
   Genes: NMA2 or NMA1

30. nicotinamide-nucleotide adenylyltransferase (No1)
   0.00011526 holo_prot_P53204 [cytoplasm] + pmet_r_0784 [nucleus] → diphosphate [nucleus] + NAD [nucleus]
   Genes: NMA2

31. nicotinamide-nucleotide adenylyltransferase (No2)
   0.00011526 holo_prot_Q06178 [cytoplasm] + pmet_r_0784 [nucleus] → diphosphate [nucleus] + NAD [nucleus]
   Genes: NMA1

32. nicotinate-nucleotide diphosphorylase (carboxylating) (No1)
   2 H+ + PRPP + quinolinate + 4.6296e-05 holo_prot_P43619 → CO2 + diphosphate + nicotinic acid D-ribonucleotide  (cytoplasm)
   Genes: BNA6

33. nicotinate-nucleotide adenylyltransferase (arm)
   ATP + H+ + nicotinic acid D-ribonucleotide → pmet_r_0785  (cytoplasm)
   Genes: NMA2 or NMA1

34. nicotinate-nucleotide adenylyltransferase (No1)
   0.00011526 holo_prot_P53204 + pmet_r_0785 → deamido-NAD(+) + diphosphate  (cytoplasm)
   Genes: NMA2

35. NAD synthase (No1)
   ATP + deamido-NAD(+) + H2O + L-glutamine + 4.3403e-05 holo_prot_P38795 → AMP + diphosphate + H+ + L-glutamate + NAD  (cytoplasm)
   Genes: QNS1

36. nicotinate-nucleotide adenylyltransferase (No2)
   0.00011526 holo_prot_Q06178 + pmet_r_0785 → deamido-NAD(+) + diphosphate  (cytoplasm)
   Genes: NMA1

37. purine-nucleoside phosphorylase (No1)
   nicotinamide ribose + phosphate + 4.9603e-06 holo_prot_Q04179 + 4.9603e-06 holo_prot_Q05788 + 4.9603e-06 holo_prot_Q07938 → alpha-D-ribose 1-phosphate(2-) + H+ + nicotinamide  (cytoplasm)
   Genes: URH1 and MEU1 and PNP1

38. nicotinamidase (No1)
   H2O + nicotinamide + 7.3099e-05 holo_prot_P53184 → ammonium + nicotinate  (cytoplasm)
   Genes: PNC1

39. NAPRtase (No1)
   H+ + nicotinate + PRPP + 0.0011111 holo_prot_P39683 → diphosphate + nicotinic acid D-ribonucleotide  (cytoplasm)
   Genes: NPT1

40. ribosylnicotinamide kinase (No1)
   ATP + nicotinamide ribose + 0.0001634 holo_prot_P53915 → ADP + H+ + NMN  (cytoplasm)
   Genes: NRK1

41. nicotinamide-nucleotide adenylyltransferase (arm)
   ATP + H+ + NMN → pmet_r_0783  (cytoplasm)
   Genes: POF1 or NMA1

42. nicotinamide-nucleotide adenylyltransferase (No1)
   0.00011526 holo_prot_P25576 + pmet_r_0783 → diphosphate + NAD  (cytoplasm)
   Genes: POF1

43. nicotinamide-nucleotide adenylyltransferase (No2)
   0.00011526 holo_prot_Q06178 + pmet_r_0783 → diphosphate + NAD  (cytoplasm)
   Genes: NMA1

44. NAD synthase (No1)
   ATP [nucleus] + deamido-NAD(+) [nucleus] + H2O [nucleus] + L-glutamine [nucleus] + 4.3403e-05 holo_prot_P38795 [cytoplasm] → AMP [nucleus] + diphosphate [nucleus] + H+ [nucleus] + L-glutamate [nucleus] + NAD [nucleus]
   Genes: QNS1

45. NAD synthase (reversible) (No1)
   AMP [nucleus] + diphosphate [nucleus] + H+ [nucleus] + L-glutamate [nucleus] + NAD [nucleus] + 4.3403e-05 holo_prot_P38795 [cytoplasm] → ATP [nucleus] + deamido-NAD(+) [nucleus] + H2O [nucleus] + L-glutamine [nucleus]
   Genes: QNS1

Genes: PHM8, SDT1, ISN1, NPY1, YEF1, UTR1, POS5, SIR2, HST4, HST1, HST3, HST2, QNS1, NPT1, PNC1, POF1, NMA1, NMA2, BNA6, URH1, MEU1, PNP1, NRK1, UGA2

Subsystem: Nicotinate and nicotinamide metabolism